Organism: Sediminicurvatus halobius. Proteins placed by automatic annotation (unreviewed entries).

Sub-pathway: L-ectoine from L-aspartate 4-semialdehyde
Step 1 of 3: diaminobutyrate--2-oxoglutarate transaminase (EC 2.6.1.76). Genes: ectB (DEM34_05515, A0A2U2N5T4)
  L-2,4-diaminobutanoate + 2-oxoglutarate = L-aspartate 4-semialdehyde + L-glutamate [RHEA:11160]
Step 2 of 3: diaminobutyrate acetyltransferase (EC 2.3.1.178). Genes: ectA (DEM34_05510, A0A2U2N5E6)
  L-2,4-diaminobutanoate + acetyl-CoA = (2S)-4-acetamido-2-aminobutanoate + CoA + H(+) [RHEA:16901]
Step 3 of 3: ectoine synthase (EC 4.2.1.108). Genes: ectC (DEM34_05520, A0A2U2N5D6)
  (2S)-4-acetamido-2-aminobutanoate = L-ectoine + H2O [RHEA:17281]

Pathway: ectoine biosynthesis (amine and polyamine biosynthesis) in Sediminicurvatus halobius.
